A KEGG organism pathway
Organism: Paraburkholderia pallida (Prokaryotes > Bacteria > Betaproteobacteria > Paraburkholderia)
Projected from a reference pathway through KEGG orthologs, so not all of it need apply to this organism.

## Interactions and regulation (reference wiring, genes placed by orthology)
- UDPMurNAc(oyl-L-Ala-D-gamma-Glu-L-Lys-D-Ala-D-Ala) inhibits E1956_21640 [ampR].
- E1956_21640 [ampR] represses expression of E1956_21645 [ampC].
- E1956_16425 [ompU] group (E1956_16425 [ompU], E1956_19950 [ompU], E1956_21835 [ompU], E1956_31610 [ompU], E1956_32070 [ompU], E1956_33200 [ompU], E1956_33685 [ompU], E1956_36360 [ompU], E1956_45615 [ompU], E1956_08255 [ompU]) activates beta-Lactam antibiotics.
- beta-Lactam antibiotics inhibits E1956_24070 [mrcA] group (E1956_24070 [mrcA], E1956_37865 [mrcA], E1956_04510 [mrcA], E1956_11025 [mrcA]), mrdA, E1956_23955 [ftsI]/E1956_05090 [ftsI] and the complex of E1956_20095 [acrB] group (E1956_20095 [acrB], E1956_20330 [acrB], E1956_21170 [acrB], E1956_31855 [acrB], E1956_43095 [acrB], E1956_05990 [acrB]) + E1956_20100 [acrA] group (E1956_20100 [acrA], E1956_20325 [acrA], E1956_21175 [acrA], E1956_31860 [acrA], E1956_43100 [acrA], E1956_05985 [acrA]) + E1956_26595 [tolC] group (E1956_26595 [tolC], E1956_30840 [tolC], E1956_21165 [oprM], E1956_31850 [oprM], E1956_05995 [oprM]).
- beta-Lactam antibiotics indirectly activates E1956_02490 [ampG].
- E1956_02490 [ampG] indirectly activates nagZ.
- nagZ indirectly inhibits E1956_21640 [ampR].
- E1956_21645 [ampC] inhibits beta-Lactam antibiotics.
- bla inhibits beta-Lactam antibiotics.

## Genes
- E1956_16425: porin [K08720]
- E1956_19950: porin [K08720]
- E1956_21835: porin [K08720]
- E1956_31610: porin [K08720]
- E1956_32070: porin [K08720]
- E1956_33200: porin [K08720]
- E1956_33685: porin [K08720]
- E1956_36360: porin [K08720]
- E1956_45615: porin [K08720]
- E1956_08255: porin [K08720]
- E1956_02490: MFS transporter [K08218]
- nagZ (E1956_07960): beta-N-acetylhexosaminidase [K01207; EC 3.2.1.52]
- E1956_21640: LysR family transcriptional regulator [K17850]
- E1956_21645: beta-lactamase [K01467; EC 3.5.2.6]
- bla (E1956_27510): class A beta-lactamase [K17836; EC 3.5.2.6]
- E1956_20100: efflux RND transporter periplasmic adaptor subunit [K03585]
- E1956_20325: efflux RND transporter periplasmic adaptor subunit [K03585]
- E1956_21175: efflux RND transporter periplasmic adaptor subunit [K03585]
- E1956_31860: efflux RND transporter periplasmic adaptor subunit [K03585]
- E1956_43100: efflux RND transporter periplasmic adaptor subunit [K03585]
- E1956_05985: efflux RND transporter periplasmic adaptor subunit [K03585]
- E1956_20095: efflux RND transporter permease subunit [K18138]
- E1956_20330: multidrug efflux protein [K18138]
- E1956_21170: multidrug efflux RND transporter permease subunit [K18138]
- E1956_31855: efflux RND transporter permease subunit [K18138]
- E1956_43095: efflux RND transporter permease subunit [K18138]
- E1956_05990: efflux RND transporter permease subunit [K18138]
- E1956_21165: efflux transporter outer membrane subunit [K18139]
- E1956_31850: efflux transporter outer membrane subunit [K18139]
- E1956_05995: efflux transporter outer membrane subunit [K18139]
- E1956_43110: HAMP domain-containing protein [K18143; EC 2.7.13.3]
- E1956_43105: response regulator transcription factor [K18144]
- E1956_26595: channel protein TolC [K12340]
- E1956_30840: TolC family protein [K12340]
- E1956_24070: penicillin-binding protein [K05366; EC 2.4.99.28, 3.4.16.4]
- E1956_37865: penicillin-binding protein [K05366; EC 2.4.99.28, 3.4.16.4]
- E1956_04510: penicillin-binding protein 1A [K05366; EC 2.4.99.28, 3.4.16.4]
- E1956_11025: penicillin-binding protein 1A [K05366; EC 2.4.99.28, 3.4.16.4]
- mrdA (E1956_02540): penicillin-binding protein 2 [K05515; EC 3.4.16.4]
- E1956_23955: penicillin-binding protein 2 [K03587; EC 3.4.16.4]
- E1956_05090: penicillin-binding protein 2 [K03587; EC 3.4.16.4]

This pathway is beta-Lactam resistance - Paraburkholderia pallida.
KEGG pathway ppai01501
Class: Human Diseases > Drug resistance: antimicrobial
